Organism: Aegilops tauschii
Source: MapMan bin assignment (PLAZA 5.0)

Genes assigned to this bin (2):
- AET1Gv20640400
- AET5Gv21016700

MapMan bin: Protein biosynthesis > ribosome biogenesis > large ribosomal subunit (LSU) > LSU proteome > component RPL4
Identifier: 17.1.2.1.2
Parent bin: Protein biosynthesis > ribosome biogenesis > large ribosomal subunit (LSU) > LSU proteome
